3-deoxy-D-manno-octulosonate biosynthesis in Legionella jordanis

Class: Carbohydrate biosynthesis. Proteins placed by automatic annotation (unreviewed entries).

Sub-pathway: 3-deoxy-D-manno-octulosonate from D-ribulose 5-phosphate
Step 2 of 3: 3-deoxy-8-phosphooctulonate synthase (EC 2.5.1.55). Genes: kdsA (Ljor_1266, A0A0W0VA35)
  D-arabinose 5-phosphate + phosphoenolpyruvate + H2O = 3-deoxy-alpha-D-manno-2-octulosonate-8-phosphate + phosphate [RHEA:14053]
